Cysteine biosynthesis in Amphritea atlantica JCM 14776

Genome GCF_024347255.1 (Gammaproteobacteria); 6 of 8 orthologous groups present.

- CysN, Sulfate adenylyltransferase large subunit (COG2895; EC 2.7.7.4): OCU43_RS05015 (WP_091361906.1, 633 aa), OCU43_RS05720 (WP_091360763.1, 570 aa)
- CysC, Adenylylsulfate kinase (COG0529; EC 2.7.1.25): OCU43_RS05015 (WP_091361906.1, 633 aa), OCU43_RS05720 (WP_091360763.1, 570 aa)
- CysH, Phosphoadenylyl sulfate (PAPS) reductase (COG0175; EC 1.8.4.8): OCU43_RS05020 (WP_091361956.1, 358 aa), OCU43_RS05725 (WP_217647469.1, 302 aa), OCU43_RS05745 (WP_091360755.1, 254 aa), OCU43_RS15240 (WP_091356422.1, 314 aa)
- CysI, Sulfite reductase beta subunit (hemoprotein) (COG0155; EC 1.8.1.2): OCU43_RS05735 (WP_091360759.1, 553 aa), OCU43_RS16670 (WP_091359478.1, 565 aa)
- CysE, Serine acetyltransferase (COG1045; EC 2.3.1.30): OCU43_RS02000 (WP_091355120.1, 267 aa), OCU43_RS02775 (WP_175483578.1, 205 aa), OCU43_RS15840 (WP_245756623.1, 267 aa)
- CysK, Cysteine synthase (COG0031; EC 2.5.1.47): OCU43_RS05560 (WP_091360808.1, 322 aa), OCU43_RS08525 (WP_091353432.1, 349 aa), OCU43_RS18570 (WP_091357934.1, 298 aa)
Not found in this genome: MET3 (COG2046), CysJ (COG0369)
